Glycerophospholipid metabolism - Klebsiella variicola DSM 15968
KEGG pathway kvq00564
Organism: Klebsiella variicola DSM 15968 (Prokaryotes > Bacteria > Enterobacteria > Klebsiella)
Derived from the reference map by orthology, which does not show that the pathway is active here.
Class: Metabolism > Lipid metabolism

## Phosphatidylethanolamine (PE) biosynthesis, PA => PS => PE (module M00093, complete in this genome)
1. Phosphatidate => CDP-diacylglycerol. CTP + Phosphatidate <=> Diphosphate + CDP-diacylglycerol (R01799, EC 2.7.7.41). Catalysed by phosphatidate cytidylyltransferase: cdsA (SP68_19410).
2. CDP-diacylglycerol => Phosphatidylserine. CDP-diacylglycerol + L-Serine <=> CMP + Phosphatidylserine (R01800, EC 2.7.8.8). Catalysed by CDP-diacylglycerol---serine O-phosphatidyltransferase: pssA (SP68_08610).
3. Phosphatidylserine => Phosphatidylethanolamine. Phosphatidylserine <=> Phosphatidylethanolamine + CO2 (R02055, EC 4.1.1.65). Catalysed by phosphatidylserine decarboxylase: SP68_16890.

## Further reactions
1,2-Diacyl-sn-glycerol => Phosphatidate. ATP + 1,2-Diacyl-sn-glycerol <=> ADP + Phosphatidate (R02240, EC 2.7.1.107). Catalysed by diacylglycerol kinase (ATP): SP68_16260.
Phosphatidylcholine => 1-Acyl-sn-glycero-3-phosphocholine. Phosphatidylcholine + H2O <=> 1-Acyl-sn-glycero-3-phosphocholine + Fatty acid (R01315, EC 3.1.1.4). Catalysed by phospholipase A1/A2: SP68_15705.
Phosphatidylcholine => 2-Acyl-sn-glycero-3-phosphocholine. Phosphatidylcholine + H2O <=> 2-Acyl-sn-glycero-3-phosphocholine + Fatty acid (R01316, EC 3.1.1.32). Catalysed by phospholipase A1/A2: SP68_15705.
sn-Glycero-3-phosphocholine => sn-Glycerol 3-phosphate + Choline. sn-Glycero-3-phosphocholine + H2O <=> Choline + sn-Glycerol 3-phosphate (R01030, EC 3.1.4.46). Catalysed by glycerophosphoryl diester phosphodiesterase: SP68_07280, SP68_13195.
sn-Glycerol 3-phosphate <=> Glycerone phosphate. sn-Glycerol 3-phosphate + NAD+ <=> Glycerone phosphate + NADH + H+ (R00842, EC 1.1.1.94). Catalysed by glycerol-3-phosphate dehydrogenase (NAD(P)+): SP68_13925.
1-Acyl-sn-glycerol 3-phosphate => Phosphatidate. Phosphatidate + CoA <=> 1-Acyl-sn-glycerol 3-phosphate + Acyl-CoA (R02241, EC 2.3.1.51). Catalysed by 1-acyl-sn-glycerol-3-phosphate acyltransferase: SP68_11235.
sn-Glycerol 3-phosphate <=> Glycerone phosphate. sn-Glycerol 3-phosphate + NADP+ <=> Glycerone phosphate + NADPH + H+ (R00844, EC 1.1.1.94). Catalysed by glycerol-3-phosphate dehydrogenase (NAD(P)+): SP68_13925.
sn-Glycerol 3-phosphate <=> Glycerone phosphate. sn-Glycerol 3-phosphate + FAD <=> Glycerone phosphate + FADH2 (R00848, EC 1.1.5.3). Catalysed by glycerol-3-phosphate dehydrogenase: SP68_07290, SP68_13105; glycerol-3-phosphate dehydrogenase subunit B: SP68_07295; glycerol-3-phosphate dehydrogenase subunit C: SP68_07300.
sn-Glycerol 3-phosphate => 1-Acyl-sn-glycerol 3-phosphate. sn-Glycerol 3-phosphate + Acyl-CoA <=> 1-Acyl-sn-glycerol 3-phosphate + CoA (R00851, EC 2.3.1.15). Catalysed by glycerol-3-phosphate O-acyltransferase: SP68_16255.
sn-Glycerol 3-phosphate => 1-Acyl-sn-glycerol 3-phosphate. Acyl phosphate + sn-Glycerol 3-phosphate <=> 1-Acyl-sn-glycerol 3-phosphate + Orthophosphate (R12241, EC 2.3.1.275). Catalysed by acyl phosphate:glycerol-3-phosphate acyltransferase: SP68_11375.
Phosphatidylserine => 2-Acyl-sn-glycero-3-phosphoserine. Phosphatidylserine + H2O <=> 2-Acyl-sn-glycero-3-phosphoserine + Fatty acid (R04034, EC 3.1.1.32). Catalysed by phospholipase A1/A2: SP68_15705.
Ethanolamine <=> Acetaldehyde. Ethanolamine <=> Acetaldehyde + Ammonia (R00749, EC 4.3.1.7). Catalysed by ethanolamine ammonia-lyase large subunit: SP68_08000, SP68_20010; ethanolamine ammonia-lyase small subunit: SP68_07995, SP68_20005; ethanolamine utilization protein EutA: eutA (SP68_08005).
Phosphatidylethanolamine => 1-Acyl-sn-glycero-3-phosphoethanolamine. Phosphatidylethanolamine + H2O <=> 1-Acyl-sn-glycero-3-phosphoethanolamine + Fatty acid (R02053, EC 3.1.1.4). Catalysed by phospholipase A1/A2: SP68_15705.
sn-Glycero-3-phosphoethanolamine => Ethanolamine + sn-Glycerol 3-phosphate. sn-Glycero-3-phosphoethanolamine + H2O <=> Ethanolamine + sn-Glycerol 3-phosphate (R01470, EC 3.1.4.46). Catalysed by glycerophosphoryl diester phosphodiesterase: SP68_07280, SP68_13195.
Phosphatidylethanolamine => 2-Acyl-sn-glycero-3-phosphoethanolamine. Phosphatidylethanolamine + H2O <=> 2-Acyl-sn-glycero-3-phosphoethanolamine + Fatty acid (R02054, EC 3.1.1.32). Catalysed by phospholipase A1/A2: SP68_15705.
2-Acyl-sn-glycero-3-phosphoethanolamine => Phosphatidylethanolamine. Acyl-[acyl-carrier protein] + 2-Acyl-sn-glycero-3-phosphoethanolamine <=> Acyl-carrier protein + Phosphatidylethanolamine (R04864, EC 2.3.1.40). Catalysed by acyl-[acyl-carrier-protein]-phospholipid O-acyltransferase / long-chain-fatty-acid--[acyl-carrier-protein] ligase: SP68_10350.
CDP-diacylglycerol => Phosphatidate. CDP-diacylglycerol + H2O <=> CMP + Phosphatidate (R01797, EC 3.6.1.26). Catalysed by CDP-diacylglycerol pyrophosphatase: SP68_14225.
CDP-diacylglycerol => Phosphatidylglycerophosphate. CDP-diacylglycerol + sn-Glycerol 3-phosphate <=> CMP + Phosphatidylglycerophosphate (R01801, EC 2.7.8.5). Catalysed by CDP-diacylglycerol---glycerol-3-phosphate 3-phosphatidyltransferase: SP68_05770.
Phosphatidylglycerophosphate => Phosphatidylglycerol. Phosphatidylglycerophosphate + H2O <=> Phosphatidylglycerol + Orthophosphate (R02029, EC 3.1.3.27). Catalysed by phosphatidylglycerophosphatase A: SP68_20330; phosphatidylglycerophosphatase B: SP68_25400; phosphatidylglycerophosphatase C: SP68_08495.
Phosphatidylglycerol => Cardiolipin. 2 Phosphatidylglycerol <=> Cardiolipin + Glycerol (R07390, EC 2.7.8.-). Catalysed by cardiolipin synthase A/B: SP68_04585, SP68_22625.

## Other genes on the map
SP68_15730: lysophospholipase [K01048; EC 3.1.1.5]

## Compounds on the reference map, across all species
Acyl-CoA; L-Serine; Acetaldehyde; sn-Glycerol 3-phosphate; Glycerone phosphate; Choline; Phosphatidylcholine; Ethanolamine; CDP-diacylglycerol; CDP-choline; Phosphatidylglycerol; Ethanolamine phosphate; Phosphatidylethanolamine; Phosphatidate; CDP-glycerol; CDP-ethanolamine; Choline phosphate; sn-Glycerol 1-phosphate; 1,2-Diacyl-sn-glycerol; sn-Glycero-3-phosphocholine; 1-Acyl-sn-glycerol 3-phosphate; 1-Phosphatidyl-D-myo-inositol; N-Methylethanolamine phosphate; sn-Glycero-3-phosphoethanolamine; Phosphatidyl-N-methylethanolamine; Acetylcholine; Phosphatidylserine; Acylglycerone phosphate; 1-Acylglycerophosphoinositol; L-Serine-phosphoethanolamine; Phosphatidylglycerophosphate; 2-Acyl-sn-glycerol 3-phosphate; 1-Acyl-sn-glycero-3-phosphocholine; 2-Acyl-sn-glycero-3-phosphocholine; Phosphatidyl-N-dimethylethanolamine; 1-Acyl-sn-glycero-3-phosphoethanolamine; 3-(O-Geranylgeranyl)-sn-glycerol 1-phosphate; 2,3-Bis-(O-geranylgeranyl)-sn-glycerol 1-phosphate; 2-Acyl-sn-glycero-3-phosphoethanolamine; 2-Acyl-sn-glycero-3-phosphoserine; Aminoacyl-phosphatidylglycerol; Cardiolipin; Triethanolamine; Diethanolamine; Phosphodimethylethanolamine; CDP-2,3-bis-(O-geranylgeranyl)-sn-glycerol; 1-Acyl-sn-glycero-3-phosphoserine; 1-Acyl-sn-glycero-3-phosphoglycerol; Monolysocardiolipin; Diacylglycerylhomoserine; Diacylglyceryl-N,N,N-trimethylhomoserine; 2,3-Bis-(O-geranylgeranyl)-sn-glycero-1-phospho-L-serine; 2,3-Bis-(O-phytanyl)-sn-glycerol 1-phosphate; Heptaprenylglyceryl phosphate; Heptaprenylglycerol; Diacetylheptaprenylglycerol

## Modules complete in this genome
Phosphatidylethanolamine (PE) biosynthesis, PA => PS => PE (M00093)

## Related pathways
Glycolysis / Gluconeogenesis; Glycine, serine and threonine metabolism; Glycerolipid metabolism; Inositol phosphate metabolism; Ether lipid metabolism; Pyruvate metabolism
